Organism: Staphylococcus pseudintermedius. Proteins placed by automatic annotation (unreviewed entries).

Sub-pathway: CoA from (R)-pantothenate
Step 1 of 5: pantothenate kinase (EC 2.7.1.33). Genes: coaW (EGV54_13275, A0A2P5PBQ5)
  (R)-pantothenate + ATP = (R)-4'-phosphopantothenate + ADP + H(+) [RHEA:16373]
Step 3 of 5: phosphopantothenoylcysteine decarboxylase (EC 4.1.1.36); phosphopantothenate--cysteine ligase (CTP) (EC 6.3.2.5). Genes: coaBC (EGV54_11765, A0A8H9ERJ4)
  N-[(R)-4-phosphopantothenoyl]-L-cysteine + H(+) = (R)-4'-phosphopantetheine + CO2 [RHEA:16793]
  (R)-4'-phosphopantothenate + L-cysteine + CTP = N-[(R)-4-phosphopantothenoyl]-L-cysteine + CMP + diphosphate + H(+) [RHEA:19397]
Step 4 of 5: pantetheine-phosphate adenylyltransferase (EC 2.7.7.3). Genes: coaD (EGV54_10035, A0A2A4EI71)
  (R)-4'-phosphopantetheine + ATP + H(+) = 3'-dephospho-CoA + diphosphate [RHEA:19801]
Step 5 of 5: dephospho-CoA kinase (EC 2.7.1.24). Genes: coaE (EGV54_02140, A0A161WLU5)
  3'-dephospho-CoA + ATP = ADP + CoA + H(+) [RHEA:18245]

Pathway: coenzyme A biosynthesis (cofactor biosynthesis) in Staphylococcus pseudintermedius.
